# Endocytosis - Eumetopias jubatus (Steller sea lion)
KEGG pathway eju04144
Organism: Eumetopias jubatus (Steller sea lion) (Eukaryotes > Animals > Mammals > Carnivora)
Genes are placed on KEGG's reference pathway by orthology. The organism may not use every step.
Class: Cellular Processes > Transport and catabolism

Endocytosis is a mechanism for cells to remove ligands, nutrients, and plasma membrane (PM) proteins, and lipids from the cell surface, bringing them into the cell interior. Transmembrane proteins entering through clathrin-dependent endocytosis (CDE) have sequences in their cytoplasmic domains that bind to the APs (adaptor-related protein complexes) and enable their rapid removal from the PM. In addition to APs and clathrin, there are numerous accessory proteins including dynamin. Depending on the various proteins that enter the endosome membrane, these cargoes are sorted to distinct destinations. Some cargoes, such as nutrient receptors, are recycled back to the PM. Ubiquitylated membrane proteins, such as activated growth-factor receptors, are sorted into intraluminal vesicles and eventually end up in the lysosome lumen via multivesicular endosomes (MVEs). There are distinct mechanisms of clathrin-independent endocytosis (CIE) depending upon the cargo and the cell type.

## Interactions and regulation (reference wiring, genes placed by orthology)
- Key: -> activation, -| inhibition, => induced expression, =| repressed expression, --- binding, -+- dissociation, ..> indirect effect, -/- lost interaction, ... state change.
- TGFBR1/TGFBR2 phosphorylates SMAD2/SMAD3
- the complex of SH3KBP1 + SH3GL3 group (SH3GL3, SH3GL2, SH3GL1, SH3GLB1, SH3GLB2) + CBL/CBLB/CBLC --- EGFR group (EGFR, PDGFRA, FGFR2, FGFR3, FGFR4, IGF1R)
- the complex of EPN2 group (EPN2, EPN3, EPN1, 114202831 [EPN], 114203000 [EPN]) + EPS15L1/EPS15 --- EGFR group
- the complex of CLTA group (CLTA, CLTB, CLTCL1, CLTC, 114199991 [CLTA]) + AP2A1 group (AP2A1, AP2A2, AP2B1, AP2M1, AP2S1) --- EHD2
- CBL group (CBL, CBLB, CBLC, NEDD4, NEDD4L, MDM2, TRAF6, RNF41, ITCH, SMURF2, SMURF1, WWP1) ubiquitinates EGFR group
- the complex of LDLRAP1 + DAB2 --- LDLR
- The complex of GRK1 group (GRK1, GRK7, GRK2, GRK3, GRK4, GRK6, GRK5) + ARRB1/ARRB2 phosphorylates CXCR1/CXCR4/114196370 [CCR5]
- RHOA --- IL2RA group (IL2RA, IL2RB, IL2RG, 114203175 [IL2RG])
- SRC/114203512 [SRC] phosphorylates CAV1/CAV2/CAV3
- EHD3/114202901 [EHD3] --- RBSN
- RBSN --- RAB4A; EHD1
- RAB4A --- RUFY1/RUFY2
- EHD1 --- RAB11FIP1/RAB11FIP5/RAB11FIP2
- RAB11FIP1/RAB11FIP5/RAB11FIP2 --- RAB11A/RAB11B
- VPS45 --- RBSN
- CHMP5 --- VPS4A/VPS4B
- VPS4A/VPS4B --- VTA1
- CHMP7 --- CHMP4A/CHMP4B/CHMP4C
- CHMP4A/CHMP4B/CHMP4C --- PDCD6IP
- CHMP1B/CHMP1A --- the complex of VPS4A/VPS4B + VTA1; CHMP2A/CHMP2B
- HGS --- STAM2/STAM
- MVB12A/MVB12B --- PDCD6IP

## Genes
- EPS15L1 (114196345): epidermal growth factor receptor substrate 15-like 1 isoform X1 [K12472]
- 114196370: C-C chemokine receptor type 5 isoform X1 [K04180]
- RAB8A (114196403): ras-related protein Rab-8A [K07901]
- MVB12A (114196485): multivesicular body subunit 12A [K12186]
- GRK1 (114196652): rhodopsin kinase [K00909; EC 2.7.11.14]
- SMURF2 (114196727): E3 ubiquitin-protein ligase SMURF2 [K04678; EC 2.3.2.26]
- ARL17A (114196759): ADP-ribosylation factor-like 17-like [K07937]
- ARAP2 (114196896): arf-GAP with Rho-GAP domain, ANK repeat and PH domain-containing protein 2 isoform X1 [K18440]
- FGFR3 (114196996): fibroblast growth factor receptor 3 isoform X1 [K05094; EC 2.7.10.1]
- CBLC (114197021): E3 ubiquitin-protein ligase CBL-C isoform X1 [K22518; EC 2.3.2.27]
- EHD2 (114197153): EH domain-containing protein 2 [K12469]
- AP2S1 (114197190): AP-2 complex subunit sigma [K11827]
- PIP5K1A (114197260): phosphatidylinositol 4-phosphate 5-kinase type-1 alpha isoform X1 [K00889; EC 2.7.1.68]
- VPS45 (114197307): vacuolar protein sorting-associated protein 45 isoform X1 [K12479]
- ARPC1B (114197413): actin-related protein 2/3 complex subunit 1B [K05757]
- SMURF1 (114197422): E3 ubiquitin-protein ligase SMURF1 isoform X1 [K04678; EC 2.3.2.26]
- ARPC1A (114197426): actin-related protein 2/3 complex subunit 1A [K05757]
- CYTH3 (114197461): cytohesin-3 [K18441]
- LDLR (114197654): LOW QUALITY PROTEIN: low-density lipoprotein receptor [K12473]
- DNM2 (114197784): dynamin-2 isoform X1 [K23484; EC 3.6.5.5]
- RAB22A (114197932): ras-related protein Rab-22A [K07891]
- 114197941: protein enabled homolog [K19475]
- ACTR3B (114198002): actin-related protein 3B isoform X1 [K18584]
- GRK4 (114198003): G protein-coupled receptor kinase 4 [K08291; EC 2.7.11.16]
- AGAP3 (114198009): arf-GAP with GTPase, ANK repeat and PH domain-containing protein 3 [K12491]
- AGAP3 (114198010): arf-GAP with GTPase, ANK repeat and PH domain-containing protein 3 [K12491]
- CHMP1B (114198073): charged multivesicular body protein 1b [K12197]
- SH3GL3 (114198136): endophilin-A3 [K11247]
- EPN2 (114198214): epsin-2 isoform X1 [K12471]
- WIPF2 (114198490): WAS/WASL-interacting protein family member 2 [K19475]
- CDC42 (114199036): cell division control protein 42 homolog [K04393]
- ASAP3 (114199073): LOW QUALITY PROTEIN: arf-GAP with SH3 domain, ANK repeat and PH domain-containing protein 3 [K12488]
- 114199238: HLA class I histocompatibility antigen, A-3 alpha chain [K06751]
- ARFGAP1 (114199303): ADP-ribosylation factor GTPase-activating protein 1 isoform X1 [K12492]
- VPS35 (114199353): vacuolar protein sorting-associated protein 35 [K18468]
- SNX4 (114199425): sorting nexin-4 isoform X1 [K17919]
- AP2A1 (114199502): AP-2 complex subunit alpha-1 isoform X1 [K11824]
- 114199991: clathrin light chain A-like isoform X1 [K04644]
- SNX12 (114200119): sorting nexin-12 isoform X1 [K17918]
- CXCR1 (114200162): C-X-C chemokine receptor type 2-like [K04175]
- ARPC2 (114200194): actin-related protein 2/3 complex subunit 2 [K05758]
- IST1 (114200363): IST1 homolog isoform X1 [K19476]
- VPS37B (114200383): vacuolar protein sorting-associated protein 37B isoform X1 [K12185]
- RUFY1 (114200488): RUN and FYVE domain-containing protein 1 isoform X1 [K12482]
- IQSEC2 (114200642): IQ motif and SEC7 domain-containing protein 2 isoform X1 [K12495]
- ARAP3 (114200662): arf-GAP with Rho-GAP domain, ANK repeat and PH domain-containing protein 3 isoform X1 [K12490]
- RAB11B (114200825): ras-related protein Rab-11B [K07905]
- 114200875: ADP-ribosylation factor 4 [K07939]
- CHMP2A (114200951): charged multivesicular body protein 2a isoform X1 [K12191]
- VPS28 (114201094): vacuolar protein sorting-associated protein 28 homolog [K12184]
- SNF8 (114201146): vacuolar-sorting protein SNF8 [K12188]
- 114201211: LOW QUALITY PROTEIN: H-2 class I histocompatibility antigen, Q10 alpha chain-like [K06751]
- ACTR2 (114201274): actin-related protein 2 [K17260]
- RAB5C (114201386): ras-related protein Rab-5C [K07889]
- VPS25 (114201400): vacuolar protein-sorting-associated protein 25 [K12189]
- AP2A2 (114201507): AP-2 complex subunit alpha-2 isoform X1 [K11824]
- HRAS (114201560): GTPase HRas isoform X1 [K02833]
- EHD4 (114201656): EH domain-containing protein 4 [K12477]
- VPS4A (114201661): vacuolar protein sorting-associated protein 4A isoform X1 [K12196]
- CHMP1A (114201972): charged multivesicular body protein 1a [K12197]
- RAB11FIP1 (114202235): rab11 family-interacting protein 1 isoform X1 [K12484]
- PARD6G (114202589): partitioning defective 6 homolog gamma [K06093]
- CLTCL1 (114202622): clathrin heavy chain 2 [K04646]
- PARD6A (114202779): partitioning defective 6 homolog alpha isoform X1 [K06093]
- EPN3 (114202825): epsin-3 [K12471]
- 114202831: epsin-3 [K12471]
- EHD3 (114202897): EH domain-containing protein 3-like [K12476]
- 114202901: EH domain-containing protein 3 [K12476]
- 114203000: epsin-1 isoform X1 [K12471]
- EPN1 (114203052): epsin-1 isoform X1 [K12471]
- IL2RG (114203171): cytokine receptor common subunit gamma isoform X1 [K05070]
- 114203175: cytokine receptor common subunit gamma isoform X1 [K05070]
- 114203369: spartin [K19366]
- 114203411: LOW QUALITY PROTEIN: cytohesin-2-like [K18441]
- CYTH2 (114203415): LOW QUALITY PROTEIN: cytohesin-2-like [K18441]
- 114203512: proto-oncogene tyrosine-protein kinase Src [K05704; EC 2.7.10.2]
- SRC (114203513): proto-oncogene tyrosine-protein kinase Src [K05704; EC 2.7.10.2]
- 114203602: spartin [K19366]
- 114204214: DLA class I histocompatibility antigen, A9/A9 alpha chain-like [K06751]
- 114204297: heat shock 70 kDa protein 1 [K03283]
- SMAP1 (114204519): stromal membrane-associated protein 1 isoform X1 [K12486]
- DAB2 (114204891): disabled homolog 2 [K12475]
- SMAD2 (114204964): mothers against decapentaplegic homolog 2 isoform X1 [K04500]
- ZFYVE27 (114205214): protrudin isoform X1 [K19368]
- WASHC2A (114205225): WASH complex subunit 2A-like isoform X1 [K18462]
- GBF1 (114205233): Golgi-specific brefeldin A-resistance guanine nucleotide exchange factor 1 isoform X1 [K18443]
- PSD (114205321): PH and SEC7 domain-containing protein 1 [K12494]
- RAB5A (114205639): ras-related protein Rab-5A [K07887]
- GRK7 (114205689): rhodopsin kinase [K00909; EC 2.7.11.14]
- RAB10 (114205861): ras-related protein Rab-10 [K07903]
- ASAP2 (114206016): arf-GAP with SH3 domain, ANK repeat and PH domain-containing protein 2 [K12488]
- VPS37A (114206091): vacuolar protein sorting-associated protein 37A isoform X1 [K12185]
- USP8 (114206388): ubiquitin carboxyl-terminal hydrolase 8 isoform X1 [K11839; EC 3.4.19.12]
- SPG21 (114206404): maspardin isoform X1 [K19367]
- SNX1 (114206428): sorting nexin-1 [K17917]
- RAB11A (114206465): ras-related protein Rab-11A [K07904]
- PML (114206500): protein PML isoform X1 [K10054; EC 2.3.2.-]
- NEDD4 (114206566): E3 ubiquitin-protein ligase NEDD4 isoform X1 [K10591; EC 2.3.2.26]
- SMAD3 (114206573): mothers against decapentaplegic homolog 3 isoform X1 [K23605]
- PDGFRA (114206758): platelet-derived growth factor receptor alpha [K04363; EC 2.7.10.1]
- TFRC (114206968): transferrin receptor protein 1 isoform X1 [K06503]
- PLD1 (114206976): phospholipase D1 isoform X1 [K01115; EC 3.1.4.4]
- AP2M1 (114207010): AP-2 complex subunit mu isoform X1 [K11826]
- PRKCI (114207042): protein kinase C iota type [K06069; EC 2.7.11.13]
- 114207061: heat shock cognate 71 kDa protein-like [K03283]
- ACAP2 (114207165): arf-GAP with coiled-coil, ANK repeat and PH domain-containing protein 2 isoform X1 [K12489]
- BIN1 (114207220): myc box-dependent-interacting protein 1 isoform X1 [K12562]
- ACTR3 (114207234): actin-related protein 3 [K18584]
- CXCR4 (114207323): C-X-C chemokine receptor type 4 isoform X1 [K04189]
- IQSEC1 (114207611): IQ motif and SEC7 domain-containing protein 1 isoform X1 [K12495]
- RAB7A (114207668): ras-related protein Rab-7a [K07897; EC 3.6.5.2]
- ARPC4 (114207703): actin-related protein 2/3 complex subunit 4 [K05755]
- RBSN (114207723): rabenosyn-5 isoform X1 [K12481]
- CAV3 (114207761): caveolin-3 [K12959]
- CAPZA1 (114207892): F-actin-capping protein subunit alpha-1 [K10364]
- 114208363: WAS/WASL-interacting protein family member 1-like [K19475]
- SH3GLB1 (114208403): endophilin-B1 [K11248]
- DNAJC6 (114208422): putative tyrosine-protein phosphatase auxilin [K09526]
- CLTB (114208632): clathrin light chain B [K04645]
- FGFR4 (114208656): fibroblast growth factor receptor 4 [K05095; EC 2.7.10.1]
- GRK6 (114208727): G protein-coupled receptor kinase 6 isoform X1 [K08291; EC 2.7.11.16]
- NEDD4L (114208818): E3 ubiquitin-protein ligase NEDD4-like isoform X1 [K13305; EC 2.3.2.26]
- VPS4B (114208837): vacuolar protein sorting-associated protein 4B isoform X1 [K12196]
- IGF2R (114209355): cation-independent mannose-6-phosphate receptor [K06564]
- SNX2 (114209465): sorting nexin-2 [K17917]
- PSD2 (114209584): PH and SEC7 domain-containing protein 2 [K12494]
- SNX3 (114209950): sorting nexin-3 isoform X1 [K17918]
- RAB4A (114210351): ras-related protein Rab-4A isoform X1 [K07879]
- WASL (114210576): neural Wiskott-Aldrich syndrome protein [K23612]
- CAPZA2 (114210622): F-actin-capping protein subunit alpha-2 [K10364]
- CAV1 (114210649): caveolin-1 [K06278]
- CAV2 (114210654): caveolin-2 [K12958]
- ARF5 (114210694): ADP-ribosylation factor 5 [K07940]
- VPS36 (114210858): vacuolar protein-sorting-associated protein 36 isoform X1 [K12190]
- AGAP1 (114210884): arf-GAP with GTPase, ANK repeat and PH domain-containing protein 1 isoform X1 [K12491]
- 114210907: LOW QUALITY PROTEIN: cytohesin-2-like [K18441]
- EEA1 (114211037): early endosome antigen 1 [K12478]
- WASHC5 (114211100): WASH complex subunit 5 isoform X1 [K18464]
- ASAP1 (114211161): arf-GAP with SH3 domain, ANK repeat and PH domain-containing protein 1 isoform X1 [K12488]
- 114211392: F-actin-capping protein subunit alpha-1-like [K10364]
- CBL (114211393): E3 ubiquitin-protein ligase CBL isoform X1 [K04707; EC 2.3.2.27]
- SPART (114211645): spartin isoform X1 [K19366]
- 114211985: LOW QUALITY PROTEIN: F-actin-capping protein subunit alpha-1-like [K10364]
- ZFYVE9 (114212031): zinc finger FYVE domain-containing protein 9 isoform X1 [K04679]
- EPS15 (114212041): epidermal growth factor receptor substrate 15 isoform X1 [K12472]
- PDCD6IP (114212260): programmed cell death 6-interacting protein isoform X1 [K12200]
- TGFBR2 (114212271): TGF-beta receptor type-2 isoform X1 [K04388; EC 2.7.11.30]
- SH3GL2 (114212416): endophilin-A1 [K11247]
- PIP5KL1 (114212701): phosphatidylinositol 4-phosphate 5-kinase-like protein 1 [K13712; EC 2.7.1.68]
- ARPC5L (114212716): actin-related protein 2/3 complex subunit 5-like protein [K05754]
- DNM1 (114212871): LOW QUALITY PROTEIN: dynamin-1 [K01528; EC 3.6.5.5]
- SH3GLB2 (114212885): endophilin-B2 [K21269]
- MVB12B (114212928): multivesicular body subunit 12B [K12186]
- CAPZB (114213280): F-actin-capping protein subunit beta isoform X1 [K10365]
- PRKCZ (114213301): protein kinase C zeta type isoform X1 [K18952; EC 2.7.11.13]
- ACAP3 (114213400): arf-GAP with coiled-coil, ANK repeat and PH domain-containing protein 3 isoform X1 [K12489]
- CLTA (114213453): clathrin light chain A [K04644]
- TGFBR1 (114213480): TGF-beta receptor type-1 isoform X1 [K04674; EC 2.7.11.30]
- 114213501: heat shock cognate 71 kDa protein-like [K03283]
- EGFR (114213645): epidermal growth factor receptor isoform X1 [K04361; EC 2.7.10.1]
- AMPH (114213687): amphiphysin isoform X1 [K12562]
- AP2B1 (114213739): AP-2 complex subunit beta isoform X1 [K11825]
- CLTC (114213763): clathrin heavy chain 1 [K04646]
- RAB11FIP4 (114213792): rab11 family-interacting protein 4 isoform X1 [K12485]
- GIT1 (114213952): ARF GTPase-activating protein GIT1 [K05737]
- RUFY2 (114214072): RUN and FYVE domain-containing protein 2 isoform X1 [K12482]
- VPS26A (114214204): vacuolar protein sorting-associated protein 26A isoform X1 [K18466]
- 114214261: sorting nexin-5-like [K17920]
- VPS37D (114214564): vacuolar protein sorting-associated protein 37D [K12185]
- ARF4 (114214613): ADP-ribosylation factor 4 [K07939]
- MDM2 (114214910): E3 ubiquitin-protein ligase Mdm2 isoform X1 [K06643; EC 2.3.2.27]
- RAB5B (114214936): ras-related protein Rab-5B [K07888]
- AGAP2 (114214998): arf-GAP with GTPase, ANK repeat and PH domain-containing protein 2 isoform X1 [K17848]
- RNF41 (114215043): E3 ubiquitin-protein ligase NRDP1 isoform X1 [K11981; EC 2.3.2.27]
- KIF5A (114215062): kinesin heavy chain isoform X1 [K10396; EC 5.6.1.3]
- ARFGAP2 (114215292): ADP-ribosylation factor GTPase-activating protein 2 isoform X1 [K12493]
- TRAF6 (114215395): TNF receptor-associated factor 6 [K03175; EC 2.3.2.27]
- RAB11FIP3 (114215553): rab11 family-interacting protein 3 isoform X1 [K12485]
- CHMP4C (114215873): charged multivesicular body protein 4c [K24782]
- CHMP6 (114216038): charged multivesicular body protein 6 [K12195]
- CYTH1 (114216048): cytohesin-1 isoform X1 [K18441]
- HGS (114216172): hepatocyte growth factor-regulated tyrosine kinase substrate isoform X1 [K12182]
- SNX5 (114216378): sorting nexin-5 [K17920]
- KIF5C (114216469): kinesin heavy chain [K10396; EC 5.6.1.3]
- WWP1 (114216475): NEDD4-like E3 ubiquitin-protein ligase WWP1 isoform X1 [K05633; EC 2.3.2.26]
- STAM2 (114216498): signal transducing adapter molecule 2 isoform X1 [K04705]
- ARFGEF1 (114216637): brefeldin A-inhibited guanine nucleotide-exchange protein 1 isoform X1 [K18442]
- LDLRAP1 (114217035): low density lipoprotein receptor adapter protein 1 isoform X1 [K12474]
- STAM (114217342): signal transducing adapter molecule 1 [K04705]
- CHMP7 (114217497): charged multivesicular body protein 7 isoform X1 [K15053]
- ZFYVE16 (114217576): zinc finger FYVE domain-containing protein 16 isoform X1 [K04679]
- ARF6 (114217600): ADP-ribosylation factor 6 [K07941]
- IL2RA (114217727): interleukin-2 receptor subunit alpha isoform X1 [K05068]
- CHMP4A (114217919): charged multivesicular body protein 4a isoform X1 [K12194]
- SNX6 (114217922): sorting nexin-6 [K17920]
- CHMP5 (114218247): charged multivesicular body protein 5 [K12198]
- ARFGAP3 (114218322): ADP-ribosylation factor GTPase-activating protein 3 [K12493]
- IL2RB (114218365): interleukin-2 receptor subunit beta isoform X1 [K05069]
- CYTH4 (114218441): cytohesin-4 [K18441]
- ARRB1 (114218593): beta-arrestin-1 isoform X1 [K04439]
- ARAP1 (114218665): arf-GAP with Rho-GAP domain, ANK repeat and PH domain-containing protein 1 isoform X1 [K18439]
- FOLR1 (114218687): folate receptor alpha-like [K13649]
- 114218688: LOW QUALITY PROTEIN: folate receptor gamma-like [K13649]
- FOLR2 (114218777): folate receptor beta [K13649]
- STAMBP (114218857): STAM-binding protein [K11866; EC 3.4.19.12]
- RAB11FIP5 (114218918): rab11 family-interacting protein 5 isoform X1 [K12484]
- VPS29 (114219037): vacuolar protein sorting-associated protein 29 isoform X1 [K18467]
- RAB35 (114219104): ras-related protein Rab-35 isoform X1 [K07876]
- CHMP2B (114219107): charged multivesicular body protein 2b [K12192]
- GIT2 (114219117): ARF GTPase-activating protein GIT2 isoform X1 [K12487]
- ARPC3 (114219144): actin-related protein 2/3 complex subunit 3 [K05756]
- PIP5K1B (114219794): phosphatidylinositol 4-phosphate 5-kinase type-1 beta isoform X1 [K00889; EC 2.7.1.68]
- TSG101 (114219982): tumor susceptibility gene 101 protein [K12183]
- VPS37C (114220241): LOW QUALITY PROTEIN: vacuolar protein sorting-associated protein 37C [K12185]
- SNX32 (114220297): sorting nexin-32 [K17920]
- EHD1 (114220391): EH domain-containing protein 1 [K12483]
- GRK2 (114220504): beta-adrenergic receptor kinase 1 [K00910; EC 2.7.11.15]
- CHMP4B (114220609): charged multivesicular body protein 4b [K12194]
- ITCH (114220667): E3 ubiquitin-protein ligase Itchy homolog isoform X1 [K05632; EC 2.3.2.26]
- CBLB (114221055): E3 ubiquitin-protein ligase CBL-B isoform X1 [K22517; EC 2.3.2.27]
- WIPF3 (114221174): WAS/WASL-interacting protein family member 3 [K19475]
- 114221385: sorting nexin-3-like [K17918]
- CAPZA3 (114221720): F-actin-capping protein subunit alpha-3 [K10364]
- 114221893: basic salivary proline-rich protein 3-like [K19475]
- 114222068: LOW QUALITY PROTEIN: HLA class I histocompatibility antigen, A-24 alpha chain [K06751]
- 114222164: HLA class I histocompatibility antigen, Cw-14 alpha chain-like [K06751]
- HSPA1L (114222238): heat shock 70 kDa protein 1-like [K03283]
- VPS26B (114222306): vacuolar protein sorting-associated protein 26B isoform X1 [K18466]
- KIF5B (114222403): kinesin-1 heavy chain [K10396; EC 5.6.1.3]
- PARD3 (114222404): partitioning defective 3 homolog isoform X1 [K04237]
- WASHC1 (114222539): WASH complex subunit 1 isoform X1 [K18461]
- IQSEC3 (114222602): IQ motif and SEC7 domain-containing protein 3 isoform X1 [K12495]
- VTA1 (114222776): vacuolar protein sorting-associated protein VTA1 homolog [K12199]
- ARPC5 (114222835): actin-related protein 2/3 complex subunit 5 isoform X1 [K05754]
- 114222862: ADP-ribosylation factor 4-like [K07939]
- WASHC4 (114222920): WASH complex subunit 4 [K18465]
- WASHC3 (114223005): WASH complex subunit 3 [K18463]
- GRK5 (114223030): G protein-coupled receptor kinase 5 isoform X1 [K08291; EC 2.7.11.16]
- FGFR2 (114223046): fibroblast growth factor receptor 2 [K05093; EC 2.7.10.1]
- RAB11FIP2 (114223086): rab11 family-interacting protein 2 [K12484]
- PSD4 (114223421): PH and SEC7 domain-containing protein 4 isoform X1 [K12494]
- SH3KBP1 (114223630): SH3 domain-containing kinase-binding protein 1 isoform X1 [K12470]
- IGF1R (114223793): insulin-like growth factor 1 receptor [K05087; EC 2.7.10.1]
- DNM3 (114223994): dynamin-3 isoform X1 [K01528; EC 3.6.5.5]
- SMAP2 (114224179): stromal membrane-associated protein 2 [K12486]
- WIPF1 (114224447): WAS/WASL-interacting protein family member 1 [K19475]
- 114224473: cell division control protein 42 homolog [K04393]
- RAB31 (114224724): ras-related protein Rab-31 [K07891]
- PSD3 (114224792): PH and SEC7 domain-containing protein 3 [K12494]
- RHOA (114225106): transforming protein RhoA [K04513]
- GRK3 (114225191): beta-adrenergic receptor kinase 2 [K00910; EC 2.7.11.15]
- ACAP1 (114225301): arf-GAP with coiled-coil, ANK repeat and PH domain-containing protein 1 [K12489]
- ARRB2 (114225308): beta-arrestin-2 isoform X1 [K04439]
- RABEP1 (114225414): rab GTPase-binding effector protein 1 isoform X1 [K12480]
- PLD2 (114225446): phospholipase D2 [K01115; EC 3.1.4.4]
- PARD6B (114225495): partitioning defective 6 homolog beta [K06093]
- ARFGEF2 (114225514): brefeldin A-inhibited guanine nucleotide-exchange protein 2 [K18442]
- ARF3 (114225701): ADP-ribosylation factor 3 [K07938]
- HSPA8 (114225993): heat shock cognate 71 kDa protein [K03283]
- PIP5K1C (114226139): phosphatidylinositol 4-phosphate 5-kinase type-1 gamma isoform X1 [K00889; EC 2.7.1.68]
- SH3GL1 (114226251): endophilin-A2 [K11247]

## Compounds on the reference map, across all species
GDP; GTP; 1-Phosphatidyl-1D-myo-inositol 3-phosphate; 1-Phosphatidyl-D-myo-inositol 4,5-bisphosphate; Phosphatidylinositol-3,4,5-trisphosphate; 1-Phosphatidyl-1D-myo-inositol 3,5-bisphosphate

## Related pathways
- Cytokine-cytokine receptor interaction; Phosphatidylinositol signaling system; SNARE interactions in vesicular transport; Lysosome; TGF-beta signaling pathway
